Organism: Idiomarina fontislapidosi. Proteins placed by automatic annotation (unreviewed entries).

Member: ribonucleoside-diphosphate reductase (EC 1.17.4.1). Genes: CWE25_03920 (A0A432Y9M4)
  a 2'-deoxyribonucleoside 5'-diphosphate + [thioredoxin]-disulfide + H2O = a ribonucleoside 5'-diphosphate + [thioredoxin]-dithiol [RHEA:23252]
Other members. Genes: CWE25_03915 (A0A432Y9N5)

Pathway: DNA replication (genetic information processing) in Idiomarina fontislapidosi.
